MapMan bin: Vesicle trafficking > ER export trafficking > Coat protein II (COPII) coatomer machinery > coat protein complex > scaffolding component Sec31
Species: Amborella trichopoda
Database: MapMan bin assignment (PLAZA 5.0)
Identifier: 22.1.1.1.2
Parent bin: Vesicle trafficking > ER export trafficking > Coat protein II (COPII) coatomer machinery > coat protein complex

Genes assigned to this bin (3):
- ATR0057G059
- ATR0057G085
- ATR0057G108
